Organism: Setaria italica
Source: MapMan bin assignment (PLAZA 5.0)

Genes assigned to this bin (2):
- Seita.2G402100
- Seita.3G184700

MapMan bin: RNA processing > RNA modification > pseudouridylation > tRNA pseudouridine synthase (TruD)
Identifier: 16.5.3.3
Parent bin: RNA processing > RNA modification > pseudouridylation
